# Tryptophan metabolism - Psychroserpens ponticola
KEGG pathway ppon00380
Organism: Psychroserpens ponticola (Prokaryotes > Bacteria > Bacteroidota > Psychroserpens)
Projected from a reference pathway through KEGG orthologs, so not all of it need apply to this organism.
Class: Metabolism > Amino acid metabolism

[Tryptophan metabolism, tryptophan => kynurenine => 2-aminomuconate (module M00038, partly present)]
(1) L-Tryptophan => L-Formylkynurenine. L-Tryptophan + Oxygen <=> L-Formylkynurenine (R00678, EC 1.13.11.11). Catalysed by tryptophan 2,3-dioxygenase: MUN68_015475.
(2) L-Formylkynurenine => L-Kynurenine. Reaction R01959. No gene is listed for this step.
(3) L-Kynurenine => 3-Hydroxy-L-kynurenine. L-Kynurenine + Oxygen + NADPH + H+ <=> 3-Hydroxy-L-kynurenine + NADP+ + H2O (R01960, EC 1.14.13.9). Catalysed by kynurenine 3-monooxygenase: MUN68_001735.
(4) 3-Hydroxy-L-kynurenine => 3-Hydroxyanthranilate. 3-Hydroxy-L-kynurenine + H2O <=> 3-Hydroxyanthranilate + L-Alanine (R02668, EC 3.7.1.3). Catalysed by kynureninase: kynU (MUN68_001740).
(5) 3-Hydroxyanthranilate => 2-Amino-3-carboxymuconate semialdehyde. 3-Hydroxyanthranilate + Oxygen <=> 2-Amino-3-carboxymuconate semialdehyde (R02665, EC 1.13.11.6). Catalysed by 3-hydroxyanthranilate 3,4-dioxygenase: MUN68_001690.
(6) 2-Amino-3-carboxymuconate semialdehyde => 2-Aminomuconate semialdehyde. 2-Amino-3-carboxymuconate semialdehyde <=> 2-Aminomuconate semialdehyde + CO2 (R04323, EC 4.1.1.45). Catalysed by aminocarboxymuconate-semialdehyde decarboxylase: MUN68_001685.
(7) 2-Aminomuconate semialdehyde => 2-Aminomuconate. 2-Aminomuconate semialdehyde + NAD+ + H2O <=> 2-Aminomuconate + H+ + NADH (R03889, EC 1.2.1.32). Catalysed by aminomuconate-semialdehyde/2-hydroxymuconate-6-semialdehyde dehydrogenase: MUN68_001700.

[Further reactions]
* 5-Hydroxy-L-tryptophan => Serotonin. 5-Hydroxy-L-tryptophan <=> Serotonin + CO2 (R02701, EC 4.1.1.28). Catalysed by aromatic-L-amino-acid/L-tryptophan decarboxylase: MUN68_009575.
* L-Tryptophan => Tryptamine. L-Tryptophan <=> Tryptamine + CO2 (R00685, EC 4.1.1.105, 4.1.1.28). Catalysed by aromatic-L-amino-acid/L-tryptophan decarboxylase: MUN68_009575.
* Indole-3-acetaldehyde => Indole-3-acetate. Indole-3-acetaldehyde + NAD+ + H2O <=> Indole-3-acetate + NADH + H+ (R02678, EC 1.2.1.3). Catalysed by aldehyde dehydrogenase (NAD+): MUN68_000640, MUN68_010430.
* (Indol-3-yl)acetamide => Indole-3-acetate. (Indol-3-yl)acetamide + H2O <=> Indole-3-acetate + Ammonia (R03096, EC 3.5.1.4). Catalysed by amidase: MUN68_012770.
* 3-Indoleacetonitrile => Indole-3-acetate. 3-Indoleacetonitrile + 2 H2O <=> Indole-3-acetate + Ammonia (R03093, EC 3.5.5.1). Catalysed by nitrilase: MUN68_014355.
* L-Formylkynurenine => Formylanthranilate. L-Formylkynurenine + H2O <=> Formylanthranilate + L-Alanine (R03936, EC 3.7.1.3). Catalysed by kynureninase: kynU.
* L-Kynurenine => Anthranilate. L-Kynurenine + H2O <=> Anthranilate + L-Alanine (R00987, EC 3.7.1.3). Catalysed by kynureninase: kynU.
* 2-Oxoadipate => Glutaryl-CoA. 2-Oxoadipate + CoA + NAD+ <=> Glutaryl-CoA + CO2 + NADH + H+ (R01933, EC 1.2.1.-). Catalysed by dihydrolipoyl dehydrogenase: lpdA (MUN68_005950), lpdA (MUN68_010255); 2-oxoglutarate dehydrogenase E2 component (dihydrolipoamide succinyltransferase): odhB (MUN68_000235), MUN68_001595, MUN68_012830.
* Glutaryl-CoA => Crotonoyl-CoA. Glutaryl-CoA + Electron-transferring flavoprotein <=> Crotonoyl-CoA + Reduced electron-transferring flavoprotein + CO2 (R02488, EC 1.3.8.6). Catalysed by glutaryl-CoA dehydrogenase: MUN68_015030.
* Acetoacetyl-CoA => Acetyl-CoA. 2 Acetyl-CoA <=> CoA + Acetoacetyl-CoA (R00238, EC 2.3.1.9). Catalysed by acetyl-CoA C-acetyltransferase: MUN68_009880.
* 2-Aminomuconate => gamma-Oxalocrotonate. 2-Aminomuconate + H2O <=> gamma-Oxalocrotonate + Ammonia (R03887, EC 3.5.99.5). Catalysed by 2-aminomuconate deaminase: MUN68_001730.
* 5-Hydroxykynurenine => 5-Hydroxykynurenamine. 5-Hydroxykynurenamine + CO2 <=> 5-Hydroxykynurenine (R04909, EC 4.1.1.28). Catalysed by aromatic-L-amino-acid/L-tryptophan decarboxylase: MUN68_009575.
* 5-Hydroxyindoleacetaldehyde => 5-Hydroxyindoleacetate. 5-Hydroxyindoleacetaldehyde + NAD+ + H2O <=> 5-Hydroxyindoleacetate + H+ + NADH (R04903, EC 1.2.1.3). Catalysed by aldehyde dehydrogenase (NAD+): MUN68_000640, MUN68_010430.
